# RNA biosynthesis > transcriptional regulation > bZIP  transcription factor superfamily > transcription factor (DOG)

Organism: Brassica napus
Source: MapMan bin assignment (PLAZA 5.0)

Genes assigned to this bin (17):
- A03p51470
- A03p51480
- A09p21950
- A06p06650
- C08p49200
- A01p10690
- C09p28110
- C05p52280
- C01p12620
- C07p49910
- C03p81420
- C07p29120
- A06p46330
- A05p34530
- A08p13940
- C05p08060
- A01p10700

Identifier: 15.5.4.2
Parent bin: RNA biosynthesis > transcriptional regulation > bZIP  transcription factor superfamily
